# Quorum sensing - Candidatus Haliotispira prima
KEGG pathway hpri02024
Organism: Candidatus Haliotispira prima (Prokaryotes > Bacteria > Spirochaetota > Haliotispira)
Derived from the reference map by orthology, which does not show that the pathway is active here.
Only part of this genome's gene assignments is listed here.
Class: Cellular Processes > Cellular community - prokaryotes

Genes
secA (P0082_06300): preprotein translocase subunit SecA [K03070; EC 7.4.2.8]
secE (P0082_00810): preprotein translocase subunit SecE [K03073]
secG (P0082_08005): preprotein translocase subunit SecG [K03075]
secY (P0082_10565): preprotein translocase subunit SecY [K03076]
ffh (P0082_11695): signal recognition particle subunit SRP54 [K03106; EC 3.6.5.4]
ftsY (P0082_03200): fused signal recognition particle receptor [K03110]
yajC (P0082_08030): preprotein translocase subunit YajC [K03210]
yidC (P0082_12070): YidC/Oxa1 family membrane protein insertase [K03217]
